Organism: Climacteris rufus. Proteins placed by automatic annotation (unreviewed entries).

Member: non-specific serine/threonine protein kinase (EC 2.7.11.1). Genes: Dcaf1 (CLIRUF_R03712, A0A7K6Q849)
  L-seryl-[protein] + ATP = O-phospho-L-seryl-[protein] + ADP + H(+) [RHEA:17989]
  L-threonyl-[protein] + ATP = O-phospho-L-threonyl-[protein] + ADP + H(+) [RHEA:46608]
Member: small monomeric GTPase (EC 3.6.5.2). Genes: Rab40c (CLIRUF_R10041, A0A7K6QV14)
  GTP + H2O = GDP + phosphate + H(+) [RHEA:19669]
Other members. Genes: Cbll1 (CLIRUF_R03287, A0A7K6Q7S9), Klhl15 (CLIRUF_R08604, A0A7K6Q852), Fbxo45 (CLIRUF_R03104, A0A7K6Q8C1), Rbck1 (CLIRUF_R14854, A0A7K6Q8N1), Ubac1 (CLIRUF_R12138, A0A7K6Q935), Asb2 (CLIRUF_R09016, A0A7K6Q9R3), Cul2 (CLIRUF_R01505, A0A7K6Q9Y0), Socs1_0 (CLIRUF_R08160, A0A7K6QA22), Asb3 (CLIRUF_R02425, A0A7K6QA77), Herc2 (CLIRUF_R09736, A0A7K6QCI0), Ubr3 (CLIRUF_R14965, A0A7K6QCL5), Smurf1 (CLIRUF_R13781, A0A7K6QCP3), Ubr1 (CLIRUF_R10423, A0A7K6QEK1), Fbxo25 (CLIRUF_R07295, A0A7K6QEP6), Uhrf1 (CLIRUF_R07168, A0A7K6QFD5), Ube4a (CLIRUF_R03273, A0A7K6QFG0), Rnf182_0 (CLIRUF_R10035, A0A7K6QFP6), Rnf114 (CLIRUF_R04325, A0A7K6QFW6), Wsb2 (CLIRUF_R14537, A0A7K6QG31), Fbxo5 (CLIRUF_R13157, A0A7K6QGX1), Dtx1 (CLIRUF_R03049, A0A7K6QH63), Crbn (CLIRUF_R05627, A0A7K6QJ65), Mib1 (CLIRUF_R01422, A0A7K6QJ71), Fbxo32 (CLIRUF_R11467, A0A7K6QJF7), Socs6 (CLIRUF_R12622, A0A7K6QJJ8), Siah1 (CLIRUF_R11154, A0A7K6QK21), Hecw1 (CLIRUF_R08540, A0A7K6QKC9), Asb10 (CLIRUF_R00566, A0A7K6QKI4), Rnf2 (CLIRUF_R05647, A0A7K6QKX9), Cul1 (CLIRUF_R13198, A0A7K6QL34), Siah2 (CLIRUF_R09213, A0A7K6QLC0), Prpf19 (CLIRUF_R11925, A0A7K6QLC4), Anapc16 (CLIRUF_R03645, A0A7K6QM04), Trip12 (CLIRUF_R03335, A0A7K6QM05), Asb4 (CLIRUF_R02174, A0A7K6QMS5), Tiparp (CLIRUF_R09813, A0A7K6QN24), Klhl36 (CLIRUF_R07667, A0A7K6QNH0), Wsb1 (CLIRUF_R08112, A0A7K6QNI3), Sh3rf3 (CLIRUF_R10518, A0A7K6QNJ0), Klhl22 (CLIRUF_R03536, A0A7K6QNL8), Rnf185 (CLIRUF_R03857, A0A7K6QNP6), Fbxo31 (CLIRUF_R05368, A0A7K6QNS0), Rnf41_0 (CLIRUF_R02894, A0A7K6QNU0), Socs7 (CLIRUF_R11768, A0A7K6QNZ2), Znrf3 (CLIRUF_R07025, A0A7K6QPK6), Rnf20 (CLIRUF_R13239, A0A7K6QQA4), Klhl3 (CLIRUF_R06073, A0A7K6QQJ5), Asb5 (CLIRUF_R11369, A0A7K6QQP5), Klhl21 (CLIRUF_R01955, A0A7K6QR52), Ltn1_1 (CLIRUF_R12514, A0A7K6QRC1), Cul3 (CLIRUF_R00081, A0A7K6QRL1), Ltn1_0 (CLIRUF_R12513, A0A7K6QRN1), Spsb4 (CLIRUF_R00102, A0A7K6QRV3), Hectd1 (CLIRUF_R08142, A0A7K6QSE1), Spsb3 (CLIRUF_R02459, A0A7K6QSN2), Socs4 (CLIRUF_R12729, A0A7K6QSP6), Dcaf13 (CLIRUF_R02260, A0A7K6QT78), Socs5 (CLIRUF_R09313, A0A7K6QTL2), Anapc2 (CLIRUF_R10988, A0A7K6QTM5), Rnf182_1 (CLIRUF_R12105, A0A7K6QTY1), Neurl2 (CLIRUF_R00115, A0A7K6QU97), Dtx3l_0 (CLIRUF_R09730, A0A7K6QUM8), Klhl25 (CLIRUF_R06229, A0A7K6QV98), Dtx2 (CLIRUF_R12960, A0A7K6QVJ9), Cul4a (CLIRUF_R06977, A0A7K6QW56), Rnf138 (CLIRUF_R02486, A0A7K6QWN6), Cul5 (CLIRUF_R11338, A0A7K6QXN3), Siah3 (CLIRUF_R05154, A0A7K6QY73), Cblb (CLIRUF_R14758, A0A7K6QYT2), Uba6 (CLIRUF_R06156, A0A7K6QZ80), Asb18 (CLIRUF_R11706, A0A7K6QZ83), Traf6 (CLIRUF_R02295, A0A7K6R010), Fbxo43 (CLIRUF_R10705, A0A7K6R078), Dtx3l_1 (CLIRUF_R02116, A0A7K6R084), Asb13 (CLIRUF_R06470, A0A7K6R0E0), Nedd4 (CLIRUF_R06043, A0A7K6R0M6), Rad18 (CLIRUF_R14144, A0A7K6R166), Cish (CLIRUF_R01894, A0A7K6R191), Ddb1 (CLIRUF_R03912, A0A7K6R1P0), March11 (CLIRUF_R03950, A0A7K6R1S8), Cbl (CLIRUF_R05725, A0A7K6R1W0), Socs3 (CLIRUF_R07731, A0A7K6R2F6), Asb11 (CLIRUF_R09456, A0A7K6R2H8), Mib2 (CLIRUF_R02706, A0A7K6R3C5), Kctd21 (CLIRUF_R06720, A0A7K6R3C9), Asb9 (CLIRUF_R09449, A0A7K6R3I9), Asb14 (CLIRUF_R06180, A0A7K6R3X1), Ube4b (CLIRUF_R03382, A0A7K6R4F1), Rnf146 (CLIRUF_R02970, A0A7K6R4M3), Rnf166 (CLIRUF_R08758, A0A7K6R4Q2), Spsb1 (CLIRUF_R03383, A0A7K6R5T6), Mylip (CLIRUF_R08128, A0A7K6R6E8), Rnf152 (CLIRUF_R01177, A0A7K6R6J4), Sh3rf1 (CLIRUF_R11365, A0A7K6R6V6), Asb1 (CLIRUF_R14497, A0A7K6R7P4), Prkn (CLIRUF_R07042, A0A7K6R943), Rnf43 (CLIRUF_R09370, A0A7K6R9M7), Asb6 (CLIRUF_R12158, A0A7K6R9P5), Uhrf2 (CLIRUF_R10109, A0A7K6RAS3), Asb7 (CLIRUF_R03215, A0A7K6RAS8), Mkrn1_1 (CLIRUF_R11399, A0A7K6RDM8)

Pathway: protein ubiquitination (protein modification) in Climacteris rufus.
